# Benzoate degradation - Acetobacter persici
KEGG pathway aper00362
Organism: Acetobacter persici (Prokaryotes > Bacteria > Alphaproteobacteria > Acetobacter)
Derived from the reference map by orthology, which does not show that the pathway is active here.
Class: Metabolism > Xenobiotics biodegradation and metabolism

Reactions
- Cyclohexane-1-carboxylate => trans-4-Hydroxycyclohexanecarboxylate. Cyclohexane-1-carboxylate + 2 Reduced ferredoxin + Oxygen + 2 H+ <=> trans-4-Hydroxycyclohexanecarboxylate + 2 Oxidized ferredoxin + H2O (R13327, EC 1.14.15.40). Catalysed by ferredoxin, 2Fe-2S: A0U91_09110.
- 2-Carboxy-2,5-dihydro-5-oxofuran-2-acetate <=> 2-Oxo-2,3-dihydrofuran-5-acetate. 2-Carboxy-2,5-dihydro-5-oxofuran-2-acetate <=> 2-Oxo-2,3-dihydrofuran-5-acetate + CO2 (R03470, EC 4.1.1.44). Catalysed by 4-carboxymuconolactone decarboxylase: A0U91_01080.
